A KEGG organism pathway
Organism: Haliotis rufescens (red abalone) (Eukaryotes > Animals > other Protostomes > Mollusks)
The steps and any description are KEGG's general ones. This genome's genes are matched to them by orthology.

## Reactions
* (9S,13S,15Z)-12-Oxo-10,11-dihydrophyto-15-enoate => OPC8-CoA. ATP + (9S,13S,15Z)-12-Oxo-10,11-dihydrophyto-15-enoate + CoA <=> AMP + Diphosphate + OPC8-CoA (R07887, EC 6.2.1.-). Catalysed by OPC-8:0 CoA ligase 1: 124134789, 124134828.
* OPC8-CoA => trans-2-Enoyl-OPC8-CoA. OPC8-CoA + FAD <=> trans-2-Enoyl-OPC8-CoA + FADH2 (R07888, EC 1.3.3.6). Catalysed by acyl-CoA oxidase: 124131986, 124135452, 124145041.
* 3-Oxo-OPC8-CoA => OPC6-CoA. OPC6-CoA + Acetyl-CoA <=> CoA + 3-Oxo-OPC8-CoA (R07891, EC 2.3.1.16). Catalysed by acetyl-CoA acyltransferase 1: 124151145.
* OPC6-CoA => trans-2-Enoyl-OPC6-CoA. OPC6-CoA + FAD <=> trans-2-Enoyl-OPC6-CoA + FADH2 (R07892, EC 1.3.3.6). Catalysed by acyl-CoA oxidase: 124131986, 124135452, 124145041.
* 3-Oxo-OPC6-CoA => OPC4-CoA. OPC4-CoA + Acetyl-CoA <=> CoA + 3-Oxo-OPC6-CoA (R07895, EC 2.3.1.16). Catalysed by acetyl-CoA acyltransferase 1: 124151145.
* OPC4-CoA => trans-2-Enoyl-OPC4-CoA. OPC4-CoA + FAD <=> trans-2-Enoyl-OPC4-CoA + FADH2 (R07896, EC 1.3.3.6). Catalysed by acyl-CoA oxidase: 124131986, 124135452, 124145041.
* 3-Oxo-OPC4-CoA => (+)-7-Isojasmonic acid CoA. (+)-7-Isojasmonic acid CoA + Acetyl-CoA <=> CoA + 3-Oxo-OPC4-CoA (R07899, EC 2.3.1.16). Catalysed by acetyl-CoA acyltransferase 1: 124151145.
* (9Z,12Z,15Z)-Octadecatrienoic acid => Stearidonic acid. (9Z,12Z,15Z)-Octadecatrienoic acid + Reduced acceptor + Oxygen <=> Stearidonic acid + Acceptor + 2 H2O (R07861, EC 1.14.19.-). Catalysed by acyl-CoA 6-desaturase (Delta-6 desaturase): 124123564, 124149223, 124149233.
* Phosphatidylcholine => (9Z,12Z,15Z)-Octadecatrienoic acid. Phosphatidylcholine + H2O <=> 1-Acyl-sn-glycero-3-phosphocholine + (9Z,12Z,15Z)-Octadecatrienoic acid (R07859, EC 3.1.1.4). Catalysed by secretory phospholipase A2: 124114613, 124126741, 124132093, 124132941, 124133450, 124140274, 124153085; phospholipase B1, membrane-associated: 124134780; cytosolic phospholipase A2: 124116949, 124144832; calcium-independent phospholipase A2: 124144553; HRAS-like suppressor 3: 124119083, 124121295, 124142766, 124142773, 124142834, 124142856.
* Phosphatidylcholine => (9Z,12Z,15Z)-Octadecatrienoic acid. Phosphatidylcholine + H2O <=> 2-Acyl-sn-glycero-3-phosphocholine + (9Z,12Z,15Z)-Octadecatrienoic acid (R07860, EC 3.1.1.32). Catalysed by HRAS-like suppressor 3: 124119083, 124121295, 124142766, 124142773, 124142834, 124142856.

This pathway is alpha-Linolenic acid metabolism - Haliotis rufescens (red abalone).
KEGG pathway hrf00592
Class: Metabolism > Lipid metabolism
